Organism: Eleutherodactylus coqui. Proteins placed by automatic annotation (unreviewed entries).

Other members. Genes: GDO78_008135 (A0A8J6KDJ1)

Pathway: steroid biosynthesis (lipid metabolism) in Eleutherodactylus coqui.
